MapMan bin: External stimuli response > temperature > sensing and signalling > temperature sensor protein (PHY-B)
Species: Lotus japonicus
Database: MapMan bin assignment (PLAZA 5.0)
Identifier: 26.4.1.2
Parent bin: External stimuli response > temperature > sensing and signalling

Genes assigned to this bin (2):
- Lj6g0004822
- Lj6g0024888
